EMBL GEMs Pseudonocardia asaccharolytica DSM 44247 NBRC 16224: Transport, extracellular
Organism: Pseudonocardia asaccharolytica DSM 44247 NBRC 16224
26 reactions and 21 genes.
The model file names no subsystems; reactions are grouped by the subsystem or pathway that their identifiers have in BiGG, VMH, KEGG or MetaCyc, so a group may be only a fragment of its pathway.

reaction | equation | compartment | EC | gene rule | PMID
ACALDt: Acetaldehyde reversible transport | Acetaldehyde [extracellular space] <=> Acetaldehyde [cytosol] | several | - | none (spontaneous) | -
ARGt2r: L arganine reversible transport via proton symport | L-Arginine [extracellular space] + H+ [extracellular space] => L-Arginine [cytosol] + H+ [cytosol] | several | - | WP_028930453.1 | -
ARGt5r: ARGtiDF | L-Arginine [extracellular space] <=> L-Arginine [cytosol] | several | - | WP_037055257.1 | -
BZt: Benzoate transport (diffusion) | Benzoate [extracellular space] <=> Benzoate [cytosol] | several | - | none (spontaneous) | -
CAATPS | ATP [cytosol] + 2 Calcium [cytosol] + H2O [cytosol] => ADP [cytosol] + Phosphate [cytosol] + 2 Calcium [extracellular space] + H+ [extracellular space] | several | - | WP_051233369.1 | -
CO2t: CO2 transporter via diffusion | CO2 [extracellular space] <=> CO2 [cytosol] | several | - | none (spontaneous) | -
D_LACt2: D lactate transport via proton symport | H+ [extracellular space] + D-Lactate [extracellular space] <=> H+ [cytosol] + D-Lactate [cytosol] | several | - | - | -
ETHAt: Ethanolamine transport via diffusion  extracellular | Ethanolamine [extracellular space] <=> Ethanolamine [cytosol] | several | - | - | -
FE2t: Iron  II  transport | Fe2+ [extracellular space] => Fe2+ [cytosol] | several | - | - | -
GLCt2: D-glucose transport in via proton symport | D-Glucose [extracellular space] + H+ [extracellular space] => D-Glucose [cytosol] + H+ [cytosol] | several | - | WP_028931691.1 | -
H2Ot: H2O transport via diffusion | H2O [extracellular space] <=> H2O [cytosol] | several | - | none (spontaneous) | -
H2St | Hydrogen sulfide [extracellular space] <=> Hydrogen sulfide [cytosol] | several | - | none (spontaneous) | -
Kt2r: Potassium reversible transport  via proton symport | H+ [extracellular space] + Potassium [extracellular space] => H+ [cytosol] + Potassium [cytosol] | several | - | WP_028930861.1 or WP_028931066.1 or WP_051232263.1 or (WP_028928966.1 and WP_051232263.1) | -
LCTSt: Lactose transport via proton symport | H+ [extracellular space] + Lactose [extracellular space] <=> H+ [cytosol] + Lactose [cytosol] | several | - | - | -
L_LACt2r: L lactate reversible transport via proton symport | H+ [extracellular space] + L-Lactate [extracellular space] <=> H+ [cytosol] + L-Lactate [cytosol] | several | - | WP_084796386.1 | -
LYSt5r: LYStiDF | L-Lysine [extracellular space] <=> L-Lysine [cytosol] | several | - | WP_037055257.1 | -
NAt3_1: Sodium proton antiporter  HNA is 11 | Sodium [cytosol] + H+ [extracellular space] => H+ [cytosol] + Sodium [extracellular space] | several | - | WP_028928358.1 or WP_028928360.1 or WP_028928361.1 or WP_028929424.1 or WP_037055202.1 or WP_037055321.1 or WP_051231992.1 | -
NH4t: Ammonia reversible transport | Ammonium [extracellular space] <=> Ammonium [cytosol] | several | - | WP_051231996.1 (can also be spontaneous) | -
NOt: NO transport (diffusion) | Nitric oxide [extracellular space] <=> Nitric oxide [cytosol] | several | - | - | -
O2t: O2 transport  diffusion | O2 [extracellular space] <=> O2 [cytosol] | several | - | none (spontaneous) | -
ORNt: Ornithine transport via diffusion | Ornithine [extracellular space] <=> Ornithine [cytosol] | several | - | WP_037055257.1 | -
PIt2r: Phosphate reversible transport via symport | H+ [extracellular space] + Phosphate [extracellular space] <=> H+ [cytosol] + Phosphate [cytosol] | several | - | WP_028929813.1 | -
PROt2r: L proline reversible transport via proton symport | H+ [extracellular space] + L-Proline [extracellular space] <=> H+ [cytosol] + L-Proline [cytosol] | several | - | WP_084796002.1 | -
PYRt2: Pyruvate transport in via proton symport | H+ [extracellular space] + Pyruvate [extracellular space] <=> H+ [cytosol] + Pyruvate [cytosol] | several | - | WP_084796386.1 | -
SPMDt3: Spermidine transport out via proton antiport | Spermidine [cytosol] + H+ [extracellular space] => H+ [cytosol] + Spermidine [extracellular space] | several | - | WP_051232981.1 | -
UREAt: Urea transport via facilitate diffusion | Urea [extracellular space] <=> Urea [cytosol] | several | - | WP_051232206.1 | -